EMBL GEMs Streptomyces pristinaespiralis HCCB 10218: Arginine and proline metabolism
Organism: Streptomyces pristinaespiralis HCCB 10218
39 reactions and 41 genes.
The model file names no subsystems; reactions are grouped by the subsystem or pathway that their identifiers have in BiGG, VMH, KEGG or MetaCyc, so a group may be only a fragment of its pathway.

1. Acetylornithine deacetylase, EC 3.5.1.16
   N2-Acetyl-L-ornithine + H2O => Acetate + Ornithine  (cytosol)
   Genes: H3L99_RS07385 [WP_005319458_1] or H3L99_RS04605 [WP_005320564_1] or H3L99_RS30435 [WP_037773284_1]

2. Ornithine carbamoyltransferase, EC 2.1.3.3
   Carbamoyl phosphate + Ornithine <=> L-Citrulline + H+ + Phosphate  (cytosol)
   Genes: argF [WP_005310598_1]

3. Argininosuccinate synthase, EC 6.3.4.5
   L-Aspartate + ATP + L-Citrulline => AMP + N(omega)-(L-Arginino)succinate + H+ + Diphosphate  (cytosol)
   Genes: H3L99_RS06825 [WP_037775206_1]

4. Argininosuccinate lyase, EC 4.3.2.1
   N(omega)-(L-Arginino)succinate <=> L-Arginine + Fumarate  (cytosol)
   Genes: WP_053557502.1

5. Arginine decarboxylase, EC 4.1.1.19
   L-Arginine + H+ => Agmatine + CO2  (cytosol)
   Genes: H3L99_RS35150 [WP_005307429_1]

6. Agmatinase, EC 3.5.3.11
   Agmatine + H2O => Putrescine + Urea  (cytosol)
   Genes: speB [WP_005317323_1]

7. Putrescine Transaminase, EC 2.6.1.82
   2-Oxoglutarate + Putrescine => 4-Aminobutanal + L-Glutamate  (cytosol)
   Genes: H3L99_RS32045 [WP_005308878_1]

8. Aminobutyraldehyde dehydrogenase, EC 1.2.1.3
   4-Aminobutanal + H2O + NAD+ => 4-Aminobutanoate + 2 H+ + NADH  (cytosol)
   Genes: H3L99_RS25870 [WP_005311312_1] or H3L99_RS22205 [WP_005312937_1] or H3L99_RS19775 [WP_005314204_1]

9. 4-aminobutyrate transaminase, EC 2.6.1.19
   4-Aminobutanoate + 2-Oxoglutarate => L-Glutamate + Succinic semialdehyde  (cytosol)
   Genes: gabT [WP_005311274_1] or H3L99_RS19125 [WP_005314500_1]

10. N-acetylglutamate synthase, EC 2.3.1.1
   Acetyl-CoA + L-Glutamate => N-Acetyl-L-glutamate + CoA + H+  (cytosol)
   Genes: H3L99_RS20000 [WP_005314113_1] or WP_005319639.1

11. Acetylglutamate kinase, EC 2.7.2.8
   N-Acetyl-L-glutamate + ATP => N-Acetyl-L-glutamyl 5-phosphate + ADP  (cytosol)
   Genes: argB [WP_005319641_1]

12. N-acetyl-g-glutamyl-phosphate reductase, EC 1.2.1.38
   N-Acetyl-L-glutamate 5-semialdehyde + NADP+ + Phosphate <=> N-Acetyl-L-glutamyl 5-phosphate + H+ + NADPH  (cytosol)
   Genes: argC [WP_005314611_1] or argC [WP_005319638_1]

13. Acetylornithine transaminase, EC 2.6.1.11
   N2-Acetyl-L-ornithine + 2-Oxoglutarate <=> N-Acetyl-L-glutamate 5-semialdehyde + L-Glutamate  (cytosol)
   Genes: H3L99_RS32045 [WP_005308878_1] or H3L99_RS19125 [WP_005314500_1] or H3L99_RS06845 [WP_005319643_1]

14. N-acetylornithine deacetylase
   N-Acetyl-L-glutamate 5-semialdehyde + H2O => Acetate + L-Glutamate 5-semialdehyde  (cytosol)
   Genes: H3L99_RS07385 [WP_005319458_1] or H3L99_RS04605 [WP_005320564_1] or H3L99_RS30435 [WP_037773284_1]

15. L-glutamate 5-semialdehyde dehydratase (spontaneous)
   L-Glutamate 5-semialdehyde => 1-Pyrroline-5-carboxylate + H+ + H2O  (cytosol)
   Genes: none (spontaneous)

16. 1-pyrroline-5-carboxylate dehydrogenase, EC 1.5.1.12
   1-Pyrroline-5-carboxylate + 2 H2O + NAD+ => L-Glutamate + H+ + NADH  (cytosol)
   Genes: pruA [WP_005311510_1] or paaN [WP_005314802_1]

17. Glutamate 5-kinase, EC 2.7.2.11
   ATP + L-Glutamate => ADP + L-Glutamate 5-phosphate  (cytosol)
   Genes: proB [WP_005317731_1]

18. Glutamate-5-semialdehyde dehydrogenase, EC 1.2.1.41
   L-Glutamate 5-phosphate + H+ + NADPH => L-Glutamate 5-semialdehyde + NADP+ + Phosphate  (cytosol)
   Genes: H3L99_RS12120 [WP_005317737_1]

19. Glutamate 5 semialdehyde dehydrogenase, EC 1.2.1.41
   L-Glutamate 5-phosphate + H+ + NADH => L-Glutamate 5-semialdehyde + NAD+ + Phosphate  (cytosol)
   Genes: H3L99_RS12120 [WP_005317737_1]

20. 2-keto-4-methylthiobutyrate transamination, EC 2.6.1.5, 2.6.1.57
   L-Glutamate + 2-keto-4-methylthiobutyrate => 2-Oxoglutarate + L-Methionine  (cytosol)
   Genes: H3L99_RS05100 [WP_005320388_1]

21. Ornithine transaminase, EC 2.6.1.13
   2-Oxoglutarate + Ornithine => L-Glutamate + L-Glutamate 5-semialdehyde  (cytosol)
   Genes: H3L99_RS32045 [WP_005308878_1] or rocD [WP_005309464_1]

22. Pyrroline-5-carboxylate reductase, EC 1.5.1.2
   1-Pyrroline-5-carboxylate + 2 H+ + NADPH => NADP+ + L-Proline  (cytosol)
   Genes: proC [WP_005314067_1]

23. Proline dehydrogenase, EC 1.5.99.8
   FAD + L-Proline => 1-Pyrroline-5-carboxylate + FADH2 + H+  (cytosol)
   Genes: H3L99_RS25250 [WP_005311512_1]

24. Pyrroline-5-carboxylate reductase(nadh), EC 1.5.99.8
   1-Pyrroline-5-carboxylate + 2 H+ + NADH => NAD+ + L-Proline  (cytosol)
   Genes: proC [WP_005314067_1]

25. Succinate-semialdehyde dehydrogenase (NAD), EC 1.2.1.24
   H2O + NAD+ + Succinic semialdehyde => 2 H+ + NADH + Succinate  (cytosol)
   Genes: H3L99_RS29100 [WP_053556790_1] or (H3L99_RS21485 [WP_005313337_1] and H3L99_RS03225 [WP_005320984_1])

26. Succinate-semialdehyde dehydrogenase (NADP), EC 1.2.1.79
   H2O + NADP+ + Succinic semialdehyde => 2 H+ + NADPH + Succinate  (cytosol)
   Genes: H3L99_RS25990 [WP_005311267_1] or H3L99_RS21485 [WP_005313337_1] or H3L99_RS03225 [WP_005320984_1] or H3L99_RS07590 [WP_053557478_1] or (H3L99_RS21485 [WP_005313337_1] and H3L99_RS03225 [WP_005320984_1])

27. Spermidine synthase, EC 2.5.1.16
   S-Adenosylmethioninamine + Putrescine => 5-Methylthioadenosine + H+ + Spermidine  (cytosol)
   Genes: WP_005320437.1

28. 5  methylthioadenosine phosphorylase, EC 2.4.2.28
   5-Methylthioadenosine + Phosphate => Adenine + 5-Methylthio-5-deoxy-D-ribose 1-phosphate  (cytosol)
   Genes: H3L99_RS15115 [WP_005316415_1]

29. 5-methylthioribose-1-phosphate isomerase, EC 5.3.1.23
   5-Methylthio-5-deoxy-D-ribose 1-phosphate <=> 5-Methylthio-5-deoxy-D-ribulose 1-phosphate  (cytosol)
   Genes: mtnA [WP_005316837_1]

30. 5-Methylthio-5-deoxy-D-ribulose 1-phosphate dehydratase, EC 4.2.1.109
   5-Methylthio-5-deoxy-D-ribulose 1-phosphate => H2O + 2,3-diketo-5-methylthio-1-phosphopentane  (cytosol)

31. 2,3-diketo-5-methylthio-1-phosphopentane degradation reaction
   3 H2O + 2 NAD+ + 2,3-diketo-5-methylthio-1-phosphopentane => Formate + 4 H+ + 2 NADH + Phosphate + 2-keto-4-methylthiobutyrate  (cytosol)

32. L Arginine pyruvate transaminase, EC 2.6.1.84
   L-Arginine + Pyruvate <=> L-Alanine + 2-Oxoarginine  (cytosol)

33. Oxoarginine decarboxylase, EC 4.1.1.75
   H+ + 2-Oxoarginine => CO2 + 4-Guanidinobutanal  (cytosol)
   Genes: H3L99_RS03995 [WP_005320769_1]

34. 4 Guanidinobutanoate, EC 1.2.1.54
   H2O + NAD+ + 4-Guanidinobutanal => 2 H+ + NADH + 4 Guanidinobutanoate  (cytosol)

35. 4-Guanidinobutanoate amidinohydrolase, EC 3.5.3.7
   H2O + 4 Guanidinobutanoate => 4-Aminobutanoate + Urea  (cytosol)
   Genes: speB [WP_005317323_1]

36. Ornithine cyclodeaminase, EC 4.3.1.12
   Ornithine => Ammonium + L-Proline  (cytosol)
   Genes: sbnB [WP_005319085_1] or H3L99_RS01575 [WP_037775551_1]

37. Adenosylmethionine decarboxylase, EC 4.1.1.50
   S-Adenosyl-L-methionine + H+ => S-Adenosylmethioninamine + CO2  (cytosol)

38. Aminopeptidase (pro-gly)
   H2O + L-Prolinylglycine => Glycine + L-Proline  (cytosol)
   Genes: H3L99_RS10170 [WP_053557386_1]

39. Carbamoyl-phosphate synthase (glutamine-hydrolysing), EC 6.3.5.5
   2 ATP + L-Glutamine + H2O + Bicarbonate => 2 ADP + Carbamoyl phosphate + L-Glutamate + 2 H+ + Phosphate  (cytosol)
   Genes: carA [WP_005319877_1] or carB [WP_005319880_1]